Organism: Solanum tuberosum
Source: MapMan bin assignment (Mercator4 v7, UniTato)

Genes assigned to this bin (2):
- Soltu.DM.01G018780
- Soltu.DM.07G007570

MapMan bin: Protein translocation > endoplasmic reticulum > EMC membrane protein insertion complex > component *(EMC6)
Identifier: 23.3.5.6
Parent bin: Protein translocation > endoplasmic reticulum > EMC membrane protein insertion complex
